# Protein homeostasis > ubiquitin-proteasome system > ubiquitin-fold protein deconjugation > SUMO deconjugation > peptidase (DeSI)

Organism: Brassica napus
Source: MapMan bin assignment (PLAZA 5.0)

Genes assigned to this bin (5):
A05p41110, BNapus_Darmor_BZH_scaffold_109p00240, C05p60290, C07p01970, C07p12700

Identifier: 19.2.3.2.5
Parent bin: Protein homeostasis > ubiquitin-proteasome system > ubiquitin-fold protein deconjugation > SUMO deconjugation
